Carbohydrate-active enzymes of one genome, by CAZy family (locus or protein name [GenBank protein]).
Glycoside Hydrolases (GH) in 50 proteins; GlycosylTransferases (GT) in 29 proteins; Carbohydrate Esterases (CE) in 3 proteins; Carbohydrate-Binding Modules (CBM) in 15 proteins

GH1 (1): CPS_3706 (Abg) [AAZ25980.1]
GH3 (7): CPS_3740 [AAZ26105.1]; CPS_4609 (NagZ2) [AAZ26371.1]; CPS_2379 [AAZ27098.1]; CPS_3725 [AAZ27659.1]; CPS_3739 [AAZ28816.1]; CPS_3692 [AAZ28827.1]; CPS_2365 [AAZ28832.1]
GH9 (1): CPS_4776 [AAZ26299.1]
GH10 (3): CPS_2370 [AAZ23981.1]; CPS_2369 [AAZ25853.1]; CPS_2377 [AAZ26213.1]
GH13 (4): CPS_0506 [AAZ25551.1]; CPS_3370 [AAZ26198.1]; CPS_0985 [AAZ26400.1]; CPS_0984 [AAZ27074.1]
GH16 (2): CPS_3726 [AAZ24632.1]; CPS_3723 [AAZ26638.1]
GH17 (2): CPS_3721 [AAZ25174.1]; CPS_3720 [AAZ25605.1]
GH20 (2): CPS_3960 (NagZ1) [AAZ24381.1]; CPS_1025 [AAZ25292.1]
GH23 (5): CPS_4758 [AAZ24046.1]; CPS_1998 [AAZ25395.1]; CPS_0011 [AAZ25465.1]; CPS_3674 [AAZ26347.1]; CPS_3239 [AAZ27767.1]
GH30 (1): CPS_3714 [AAZ24552.1]
GH31 (1): CPS_0983 [AAZ27503.1]
GH51+CBM96 (1): CPS_2382 [AAZ28726.1]
GH65 (1): CPS_0980 [AAZ28738.1]
GH73 (2): CPS_1485 [AAZ27998.1]; CPS_4894 [AAZ28356.1]
GH92 (2): CPS_2650 [AAZ24134.1]; CPS_2651 [AAZ26061.1]
GH94 (1): CPS_3696 [AAZ28667.1]
GH103 (2): CPS_1316 [AAZ25112.1]; CPS_3516 [AAZ28456.1]
GH149 (1): CPS_3722 [AAZ28070.1]
GH171 (1): CPS_2880 [AAZ24886.1]
GHnc (7): CPS_2362 [AAZ27892.1]; CPS_4482 [AAZ28124.1]; CPS_4077 [AAZ28162.1]; CPS_2374 [AAZ28490.1]; CPS_2975 [AAZ28645.1]; CPS_2301 [AAZ25510.1]; CPS_1713 [AAZ24641.1]
GT2 (5): CPS_3243 [AAZ24044.1]; CPS_2105 [AAZ24772.1]; CPS_1863 [AAZ27141.1]; CPS_5020 [AAZ28397.1]; CPS_3254 [AAZ28492.1]
GT4 (9): CPS_4182 [AAZ24061.1]; CPS_4202 [AAZ24179.1]; CPS_5018 [AAZ24496.1]; CPS_5016 [AAZ25604.1]; CPS_5001 [AAZ27775.1]; CPS_0588 [AAZ28407.1]; CPS_0586 [AAZ28574.1]; CPS_2104 [AAZ28668.1]; CPS_4999 [AAZ28807.1]
GT11 (1): CPS_4198 [AAZ28414.1]
GT19 (1): CPS_1568 (LpxB) [AAZ28777.1]
GT26 (1): CPS_3247 [AAZ26097.1]
GT28 (1): CPS_4465 (MurG) [AAZ27763.1]
GT30 (1): CPS_0118 (KdtA) [AAZ25835.1]
GT51 (3): CPS_0466 [AAZ27165.1]; CPS_4301 [AAZ27201.1]; CPS_3968 [AAZ27901.1]
GT81 (1): CPS_0507 [AAZ24938.1]
GT83 (1): CPS_1864 [AAZ27844.1]
GT119 (2): CPS_4466 (FtsW) [AAZ24756.1]; CPS_1714 (RodA) [AAZ28567.1]
GTnc (3): CPS_0439 [AAZ28694.1]; CPS_2095 [AAZ28252.1]; CPS_2099 [AAZ24227.1]
CE4 (1): CPS_5017 [AAZ25942.1]
CE9 (1): CPS_1027 (NagA) [AAZ27741.1]
CE11 (1): CPS_4457 (LpxC) [AAZ25459.1]
CBM32 (1): CPS_2646 [AAZ27508.1]
CBM32+CBM32 (1): CPS_2654 [AAZ28315.1]
CBM41+CBM48+GH13 (1): CPS_1694 [AAZ25986.1]
CBM48+GH13 (1): CPS_0996 [AAZ27658.1]
CBM50 (3): CPS_0322 [AAZ25558.1]; CPS_1078 [AAZ24096.1]; CPS_0021 [AAZ24689.1]
CBM102+CBM102+CBM4+GH16+CBM115+CBM4+CBMnc (1): CPS_3716 [AAZ27784.1]
CBMnc (2): CPS_3694 [AAZ26785.1]; CPS_3715 [AAZ28305.1]

This is Colwellia psychrerythraea 34H.